Organism: Zostera marina
Source: MapMan bin assignment (PLAZA 5.0)

Genes assigned to this bin (1):
- Zosma05g24430

MapMan bin: Nucleotide metabolism > pyrimidines > catabolism > pseudouridine catabolic pathway > pseudouridine kinase (PUKI)
Identifier: 6.2.4.7.1
Parent bin: Nucleotide metabolism > pyrimidines > catabolism > pseudouridine catabolic pathway
